methylglyoxal degradation IX

Organism: Hordeum vulgare subsp. vulgare
Source: BarleyCyc enzyme list, placed on PMN pathways by enzyme name (computationally predicted pathway/genome database)

Steps:
1. (R)-lactate + H+ => methylglyoxal + H2O (EC 4.2.1.130; GLYOXIII-RXN)
   enzyme: glyoxalase, encoded by HORVU.MOREX.r3.7HG0731640, HORVU.MOREX.r3.1HG0001140, HORVU.MOREX.r3.1HG0001150, HORVU.MOREX.r3.1HG0008290, HORVU.MOREX.r3.7HG0712010, HORVU.MOREX.r3.4HG0416470, HORVU.MOREX.r3.2HG0190860, HORVU.MOREX.r3.7HG0709050, HORVU.MOREX.r3.3HG0245010, HORVU.MOREX.r3.3HG0245060

Genes (10): HORVU.MOREX.r3.7HG0731640, HORVU.MOREX.r3.1HG0001140, HORVU.MOREX.r3.1HG0001150, HORVU.MOREX.r3.1HG0008290, HORVU.MOREX.r3.7HG0712010, HORVU.MOREX.r3.4HG0416470, HORVU.MOREX.r3.2HG0190860, HORVU.MOREX.r3.7HG0709050, HORVU.MOREX.r3.3HG0245010, HORVU.MOREX.r3.3HG0245060

Identifier: PWY-8458
Pathway class: Methylglyoxal Detoxification
Linked pathways: methylglyoxal -> L-threonine degradation III (to methylglyoxal)
Evidence in the reference record: experimental
